One subsystem of phaeogem Aureococcus anophagefferens, a genome-scale metabolic model of Aureococcus anophagefferens: 3 reactions and 12 genes.

1. IMP:NAD+ oxidoreductase
   IMP + H2O + NAD+ ⇌ XMP + NADH + H+  (cytosol)
   Genes: (EGB07964) or (EGB08851)

2. Xanthosine 5'-phosphate phosphohydrolase
   XMP + H2O → phosphate + xanthosine  (cytosol)
   Genes: (EGB06878) or (EGB02344) or (EGB11922) or (EGB11510) or (EGB12638) or (EGB13031) or (EGB12950) or (EGB07056)

3. xanthine:NAD+ oxidoreductase
   xanthine + NAD+ + H2O ⇌ urate + NADH + H+  (cytosol)
   Genes: (EGB10159) or (EGB08328)

Subsystem: inosine 5'-phosphate degradation